Organism: Oryza brachyantha
Source: MapMan bin assignment (PLAZA 5.0)

Genes assigned to this bin (3):
- LOC102707991 (serine/threonine-protein kinase Nek5-like)
- LOC102710767 (uncharacterized LOC102710767)
- OB09G23110

MapMan bin: Cytoskeleton organisation > microtubular network > microtubule dynamics > cortical microtubule organisation > regulatory protein (CORD)
Identifier: 20.1.5.4.2
Parent bin: Cytoskeleton organisation > microtubular network > microtubule dynamics > cortical microtubule organisation
